FAM153B
Organism: Homo sapiens
Evidence: text mining, prediction, high-throughput screens or automatic expansion of pathway diagrams; not curated as such by hand
Identifier: P0C7A2
Protein name: Protein FAM153B

Text-mined or predicted regulation:
- Transcription factors without a cited paper, each regulates transcription of FAM153B: CEBPA [HOCOMOCO, JASPAR, PAZAR, DoRothEA confidence C]; CTCF, SPI1 [PAZAR, DoRothEA confidence D]